Chlorella Ohadii GEM (fayazsoleymani/c_ohadii_GEM): C4 photosynthetic carbon assimilation cycle, PEPCK type
Organism: Chlorella ohadii
7 reactions and 19 genes.
The model file names no subsystems; reactions are grouped by the subsystem or pathway that their identifiers have in BiGG, VMH, KEGG or MetaCyc, so a group may be only a fragment of its pathway.

1. aspartate transaminase;aspartate aminotransferase, EC 2.6.1.1
   2-oxoglutarate [cytoplasm] + L-aspartate [cytoplasm] -> pmet_RXN-13697 [0]
   Genes: KAI7841624.1 or KAI7840509.1 or KAI7842681.1

2. pyruvate phosphate dikinase;pyruvate orthophosphate dikinase, EC 2.7.9.1
   phosphate + ATP + pyruvate -> AMP + phosphoenolpyruvate + diphosphate + H+  (cytoplasm)
   Genes: KAI7845814.1

3. phosphoenolpyruvate carboxylase, EC 4.1.1.31
   phosphoenolpyruvate [cytoplasm] + hydrogencarbonate [cytoplasm] -> pmet_PEPCARBOX-RXN [0]
   Genes: KAI7840423.1 or KAI7840424.1 or KAI7846334.1 Closed in the default model.

4. malate dehydrogenase (oxaloacetate-decarboxylating) (NADP+), EC 1.1.1.40
   NADP+ [mitochondrion] + (S)-malate [mitochondrion] -> pmet_MALIC-NADP-RXN [0]
   Genes: KAI7841211.1 or KAI7844479.1 or KAI7837077.1 or KAI7837675.1 or KAI7836950.1

5. beta-carbonic anhydrase;carbonate dehydratase, EC 4.2.1.1
   CO2 + H2O -> H+ + hydrogencarbonate  (cytoplasm)
   Genes: KAI7838875.1 or KAI7839446.1 or KAI7846013.1 or KAI7846014.1

6. alanine transaminase, EC 2.6.1.2
   L-glutamate + pyruvate -> L-alanine + 2-oxoglutarate  (mitochondrion)
   Genes: KAI7845828.1

7. aspartate aminotransferase;aspartate transaminase_mitochondrion, EC 2.6.1.1
   L-glutamate + oxaloacetate -> 2-oxoglutarate + L-aspartate  (mitochondrion)
   Genes: KAI7836238.1 or KAI7843901.1

Genes: KAI7841624.1, KAI7840509.1, KAI7842681.1, KAI7845814.1, KAI7841211.1, KAI7844479.1, KAI7837077.1, KAI7837675.1, KAI7836950.1, KAI7838875.1, KAI7839446.1, KAI7846013.1, KAI7846014.1, KAI7845828.1, KAI7836238.1, KAI7843901.1, KAI7840423.1, KAI7840424.1, KAI7846334.1